# Phototransduction - fly - Drosophila persimilis
KEGG pathway dpe04745
Organism: Drosophila persimilis (Eukaryotes > Animals > Insects > Diptera)
Projected from a reference pathway through KEGG orthologs, so not all of it need apply to this organism.
Class: Organismal Systems > Sensory system

## Interactions and regulation (reference wiring, genes placed by orthology)
  Key: -> activation, -| inhibition, => induced expression, =| repressed expression, --- binding, -+- dissociation, ..> indirect effect, -/- lost interaction, ... state change.
  trp/Trpgamma --- inaD
  inaD --- Eip63F-1 group (Eip63F-1, TpnC25D, 6590477 [CALM], 6591757 [CALM], 6591758 [CALM], 6591759 [CALM], 6591760 [CALM], 6591113 [CALM], 6588028 [CALM]); trpl
  Eip63F-1 group --- ninaC
  ninaC --- 6599243 [ACTB_G1]/6592910 [ACTB_G1]
  Plc21C/norpA --- inaD
  Pkc53E --- inaD
  Arr2 --- ninaC
  CaMKII -| Arr2 (phosphorylation)
  Arr2 -| ninaE
  ninaE -> Gbeta76C/6602124 [GNAQ]/6593468 [GNG13]
  Gbeta76C/6602124 [GNAQ]/6593468 [GNG13] -> Plc21C/norpA
  Plc21C/norpA -> Diacylglycerol; D-myo-Inositol 1,4,5-trisphosphate
  Diacylglycerol -> Pkc53E
  Pkc53E -> trp/Trpgamma (phosphorylation)
  D-myo-Inositol 1,4,5-trisphosphate -> Itpr
  Arachidonate -> trp/Trpgamma
  Calcium cation -> Pkc53E
  Gprk1 -| ninaE (phosphorylation)
  Calcium cation --- Eip63F-1 group
  Arr2 ... Arr2
  Calcium cation ..> trp/Trpgamma
  rdgC -> ninaE (dephosphorylation)
  ninaE --- (3R)-11-cis-3-Hydroxyretinal/(3S)-11-cis-3-Hydroxyretinal
  Gprk1 -| ninaE
  ninaE --- (3R)-all-trans-3-Hydroxyretinal/(3S)-all-trans-3-Hydroxyretinal

## Genes
  ninaE (6594525): opsin Rh1 [K13802]
  6602124: G protein alpha q subunit isoform X1 [K04634]
  Gbeta76C (6602398): guanine nucleotide-binding protein subunit beta-2 [K07972]
  6593468: guanine nucleotide-binding protein subunit gamma-e [K04547]
  Plc21C (6589568): 1-phosphatidylinositol 4,5-bisphosphate phosphodiesterase classes I and II [K05858; EC 3.1.4.11]
  norpA (6596923): 1-phosphatidylinositol 4,5-bisphosphate phosphodiesterase isoform X1 [K05858; EC 3.1.4.11]
  trp (6595004): transient receptor potential protein [K04967]
  Trpgamma (6588881): transient receptor potential-gamma protein [K04967]
  trpl (6593036): transient-receptor-potential-like protein isoform X4 [K13803]
  inaD (6600879): inactivation-no-after-potential D protein [K13804]
  Pkc53E (6590354): protein kinase C, brain isozyme isoform X1 [K02677; EC 2.7.11.13]
  Eip63F-1 (6600995): calcium-binding protein E63-1 isoform X1 [K02183]
  6590477: neo-calmodulin [K02183]
  6591757: calmodulin-related protein 97A [K02183]
  6591758: calmodulin-related protein 97A [K02183]
  6591759: calmodulin [K02183]
  6591760: calmodulin [K02183]
  6591113: calmodulin isoform X2 [K02183]
  TpnC25D (6589863): troponin C [K02183]
  6588028: calmodulin-like protein 4 [K02183]
  ninaC (6589075): neither inactivation nor afterpotential protein C [K08834; EC 2.7.11.1]
  6599243: actin-5C [K05692]
  6592910: actin-5C [K05692]
  Arr2 (6602462): phosrestin-1 [K13805]
  Itpr (6591340): inositol 1,4,5-trisphosphate receptor [K04958]
  Gprk1 (6602044): G protein-coupled receptor kinase 1 [K00910; EC 2.7.11.15]
  CaMKII (6602545): calcium/calmodulin-dependent protein kinase type II alpha chain isoform X2 [K04515; EC 2.7.11.17]
  inaE (6598299): sn1-specific diacylglycerol lipase alpha [K13806; EC 3.1.1.116]
  rdgC (6596038): serine/threonine-protein phosphatase rdgC isoform X1 [K13807; EC 3.1.3.16]
